Organism: Natrialba hulunbeirensis JCM 10989. Proteins placed by automatic annotation (unreviewed entries).

Member: geranylgeranylglycerol-phosphate geranylgeranyltransferase (EC 2.5.1.42). Genes: ubiA (C483_17163, L9ZMB1)
  sn-3-O-(geranylgeranyl)glycerol 1-phosphate + (2E,6E,10E)-geranylgeranyl diphosphate = 2,3-bis-O-(geranylgeranyl)-sn-glycerol 1-phosphate + diphosphate [RHEA:18109]
Member: sn-glycerol-1-phosphate dehydrogenase (EC 1.1.1.261). Genes: egsA (C483_14180, L9ZRI5)
  sn-glycerol 1-phosphate + NAD(+) = dihydroxyacetone phosphate + NADH + H(+) [RHEA:21412]
  sn-glycerol 1-phosphate + NADP(+) = dihydroxyacetone phosphate + NADPH + H(+) [RHEA:21416]
Member: phosphoglycerol geranylgeranyltransferase (EC 2.5.1.41). Genes: C483_04489 (M0A7N6)
  sn-glycerol 1-phosphate + (2E,6E,10E)-geranylgeranyl diphosphate = sn-3-O-(geranylgeranyl)glycerol 1-phosphate + diphosphate [RHEA:23404]
Member: CDP-2,3-bis-(O-geranylgeranyl)-sn-glycerol synthase (EC 2.7.7.67). Genes: carS (C483_05003, M0A4M9)
  2,3-bis-O-(geranylgeranyl)-sn-glycerol 1-phosphate + CTP + H(+) = CDP-2,3-bis-O-(geranylgeranyl)-sn-glycerol + diphosphate [RHEA:25690]

Pathway: glycerophospholipid metabolism (membrane lipid metabolism) in Natrialba hulunbeirensis JCM 10989.
